EMBL GEMs Rhizobium etli CFN 42: Amino acids and related molecules
Organism: Rhizobium etli CFN 42
16 reactions and 11 genes.
The model file names no subsystems; reactions are grouped by the subsystem or pathway that their identifiers have in BiGG, VMH, KEGG or MetaCyc, so a group may be only a fragment of its pathway.

reaction | equation | compartment | EC | gene rule | PMID
APATi: Tetrahydrodipicolinate acetyltransferase | Acetyl-CoA + H2O + 2,3,4,5-Tetrahydrodipicolinate => CoA + N Acetyl L 2 amino 6 oxopimelate | cytosol | 2.3.1.-, 2.3.1.89 | WP_041678598.1 | -
APTA1i: Acetyl L L diaminopimelate aminotransferase | L-Glutamate + N Acetyl L 2 amino 6 oxopimelate => 2-Oxoglutarate + N6 Acetyl LL 2 6 diaminopimelate | cytosol | - | WP_011423937.1 | -
ADPDA: N6 acetyl LL 2 6 diaminoheptanedioate amidohydrolase | H2O + N6 Acetyl LL 2 6 diaminopimelate <=> LL-2,6-Diaminoheptanedioate + Acetate | cytosol | - | - | -
ORNTA_1: Ornithine transaminase | 2-Oxoglutarate + L Ornithine => L-Glutamate + L-Glutamate 5-semialdehyde | cytosol | 2.6.1.13 | WP_011427048.1 | -
HSTPTr: Histidinol phosphate transaminase | L-Glutamate + 3-(Imidazol-4-yl)-2-oxopropyl phosphate => 2-Oxoglutarate + H+ + L-Histidinol phosphate | cytosol | 2.6.1.9 | WP_020922413.1 | -
ARGN_1: Arginase | L-Arginine + H2O => Urea + L Ornithine | cytosol | 3.5.3.1 | WP_011427047.1 | -
OCBT_1: Ornithine carbamoyltransferase | Carbamoyl phosphate + L Ornithine <=> L-Citrulline + H+ + Phosphate | cytosol | 2.1.3.3 | WP_011423890.1 | -
DHAD3: Dihydroxy acid dehydratase  2 3 dihydroxy 3 methylpentanoate | (R)-2,3-Dihydroxy-3-methylpentanoate => H2O + R 2 Oxo 3 methylpentanoate | cytosol | - | WP_011427671.1 | -
ILEDHr: Isoleucine dehydrogenase | H2O + L-Isoleucine + NAD+ <=> H+ + NADH + Ammonium + R 2 Oxo 3 methylpentanoate | cytosol | 1.4.1.20, 1.4.1.9 | - | -
FGLU_1: Formimidoylglutamase | H2O + N-Formimidoyl-L-glutamate => L-Glutamate + Formamide | cytosol | 3.5.3.8 | - | -
IGPDH_1: Imidazoleglycerol phosphate dehydratase | D-erythro-1-(Imidazol-4-yl)glycerol 3-phosphate + H+ => H2O + 3-(Imidazol-4-yl)-2-oxopropyl phosphate | cytosol | 4.2.1.19 | WP_011423451.1 | -
PRAMPC_1: Phosphoribosyl AMP cyclohydrolase | H+ + H2O + 1-(5-Phosphoribosyl)-AMP => 1-(5-Phosphoribosyl)-5-[(5-phosphoribosylamino)methylideneamino]imidazole-4-carboxamide | cytosol | 3.5.4.19 | WP_011423445.1 | -
RHCYS: 5 deoxyribos 5 ylhomocysteinase | H2O + S-Ribosyl-L-homocysteine => L-Homocysteine + D-Ribose | cytosol | 4.4.1.21 | - | -
TRPAS1: Tryptophanase  L cysteine | L-Cysteine + H2O => H+ + Hydrogen sulfide + Ammonium + Pyruvate | cytosol | 4.4.1.1, 4.4.1.28, 4.4.1.8 | WP_011428766.1 | -
METSR_S1: L methionine S oxide reductase  trdrd | Reduced thioredoxin + L Methionine S oxide => H2O + L-Methionine + Oxidized thioredoxin | cytosol | 1.8.4.13, 1.8.4.14 | WP_011427870.1 | -
METSR_S2: L methionine S oxide reductase  H2O2 | Hydrogen peroxide + L-Methionine => H2O + L Methionine S oxide | cytosol | - | WP_011427870.1 | -